A pathway in Equus caballus.

Steps of the pathway:
- IGF1R binds PIK3R1 (PMID 18769720)
- IGF1R stimulates GP; GP leads to IGF1R
- PIK3R1 binds AKT1 (PMID 18769720)
- PIK3R1 binds EGFR
- EGFR stimulates GP; GP leads to EGFR (PMID 26516900)
- ERK binds AKT1 (PMID 18769720)
- ERK inhibits NFKB1
- ACTB stimulates CDC42 (LOC100051322); CDC42 (LOC100051322) leads to ACTB (PMID 10975523)
- CDC42 (LOC100051322) stimulates RFC1; RFC1 leads to CDC42 (LOC100051322)
- GP needs RFC1; GP leads to RFC1
- CDC42 (LOC100051322) needs (FLNA, FILAMIN, FLNB, FLNC); CDC42 (LOC100051322) leads to (FLNA, FILAMIN, FLNB, FLNC) (PMID 10975523)
- PAK1 binds CDC42 (LOC100051322)
- PAK1 binds CDC42 (LOC100051322) (PMID 10975523)
- PAK1 binds RAC1 (PMID 23342373)
- RAC1 binds VAV2
- RAC1 binds TIAM1
- VAV2 stimulates RFC1; RFC1 leads to VAV2
- TIAM1 stimulates RFC1; RFC1 leads to TIAM1
- RHOC binds RFC1 (PMID 19625394)
- RHOB binds RFC1 (PMID 19625394)
- RASA2 binds RFC1
- RHOA binds RFC1
- ACTIN binds RFC1
- GSN binds RFC1
- AXL stimulates GAS6; GAS6 leads to AXL (PMID 17005688)
- PtdSer needs GAS6; PtdSer leads to GAS6 (PMID 17005688)
- TYRO3 stimulates GAS6; GAS6 leads to TYRO3 (PMID 17005688)
- VP40 binds SOCS3
- VP40 binds NEDD4
- VP40 binds TSG101
- VP40 binds IQGAP1
- VP40 binds VPS4A
- SOCS3 stimulates TLR4 (PMID 26246577)
- TLR4 stimulates Cytokine Signal (PMID 26246577)
- Cytokine Signal stimulates NFKB1; NFKB1 leads to Cytokine Signal
- NEDD4 stimulates Assembly and Budding (PMID 14673115)
- Assembly and Budding leads to Trans-Infection
- Trans-Infection binds MHC1 (PMID 25493356)
- Trans-Infection binds ICAM2 (PMID 11017109)
- Trans-Infection binds MHC2 (PMID 25493356)
- Trans-Infection binds ICAM3 (PMID 25642836)
- TSG101 stimulates Assembly and Budding (PMID 14673115)
- IQGAP1 stimulates Assembly and Budding (PMID 23637409)
- VPS4A stimulates Assembly and Budding (PMID 14673115)
- MERTK stimulates GAS6; GAS6 leads to MERTK (PMID 17005688)
- RAB7A [vesicle] stimulates RAB5A [vesicle] (PMID 26861015)
- RAB5A [vesicle] modifies Lysosome [vesicle] (PMID 23342373)
- CD300A binds PtdSer (PMID 24478428)
- Endosome [nucleus] leads to Lysosome [vesicle]
- NPC2 [vesicle] binds NPC1 [vesicle] (PMID 26771495)
- FAM171B (ITGAV) binds MFGE8 (PMID 24478428)
- PtdSer needs MFGE8; PtdSer leads to MFGE8 (PMID 24478428)
- ITGB3 binds MFGE8 (PMID 24478428)
- HAVCR2 binds TIMD4 (PMID 25136083)
- PtdSer needs TIMD4; PtdSer leads to TIMD4 (PMID 23555248)
- CLTA acts on EPS15; EPS15 leads to CLTA (PMID 21855102)
- CLTA acts on TFAP2A; TFAP2A leads to CLTA (PMID 21855102)
- CLTA acts on DAB2IP; DAB2IP leads to CLTA (PMID 21855102)
- CTSB [vesicle] cleaves EBOLA [vesicle] (PMID 22031933)
- EBOLA [vesicle] modifies NPC1 [vesicle] (PMID 26771495)
- EBOLA [vesicle] leads to VIRUS' RNA [vesicle]
- VIRUS' RNA [vesicle] acts on the receptor TPCN2 [vesicle]
- TPCN2 [vesicle] leads to Transcription, Translation and Replication (PMID 26468524)
- Transcription, Translation and Replication leads to Assembly and Budding
- Transcription, Translation and Replication leads to sGP
- Transcription, Translation and Replication leads to ssGP
- sGP acts on the receptor ADAM17
- ADAM17 leads to Exit of Secreted GP (PMID 15103332)
- ssGP acts on the receptor ADAM17
- CTSL [vesicle] cleaves EBOLA [vesicle] (PMID 22031933)
- HAVCR1 stimulates TIMD4; TIMD4 leads to HAVCR1 (PMID 26487564)
- VP24 stimulates KPNA1
- KPNA1 inhibits STAT1 (PMID 16698996)
- BST2 inhibits GP1,2; GP1,2 inhibits BST2
- BST2 inhibits Assembly and Budding (PMID 25396298)
- GP1,2 stimulates SOCS3
- GP1,2 inhibits ITGA1 (PMID 26379663)
- GP1,2 inhibits ITGA2 (PMID 26379663)
- GP1,2 inhibits ITGA3 (PMID 26379663)
- GP1,2 inhibits ITGA4 (PMID 26379663)
- GP1,2 inhibits ITGA5 (PMID 26379663)
- GP1,2 inhibits ITGA6 (PMID 26379663)
- GP1,2 inhibits ITGB1 (PMID 17718913)
- ITGA1 leads to Cell Adhesion Immune Surveillance
- ITGA2 leads to Cell Adhesion Immune Surveillance
- ITGA3 leads to Cell Adhesion Immune Surveillance
- ITGA4 leads to Cell Adhesion Immune Surveillance
- ITGA5 leads to Cell Adhesion Immune Surveillance
- ITGA6 leads to Cell Adhesion Immune Surveillance
- ITGB1 leads to Cell Adhesion Immune Surveillance
- IL4 stimulates CLEC4G (PMID 17339424)
- NP leads to Transcription, Translation and Replication
- VP30 needs PP1
- VP30 leads to Transcription, Translation and Replication
- TOP1 -> L (transcription/translation)
- L leads to Transcription, Translation and Replication
- Interferon Response [nucleus] stimulates STAT1; STAT1 leads to Interferon Response [nucleus] (PMID 22383882)
- EP300 leads to Interferon Response [nucleus] (PMID 25396298)
- CREBBP leads to Interferon Response [nucleus] (PMID 25396298)
- DDX58 (RIGI) leads to Interferon Response [nucleus]
- EIF2S1 leads to Interferon Response [nucleus]
- IRF3 leads to EP300
- IRF3 leads to CREBBP (PMID 25396298)
- IRF7 leads to Interferon Response [nucleus] (PMID 25396298)
- GP binds C1QBP (PMID 11461707)
- GP binds CLEC6A (PMID 23573288)
- GP binds CLEC4G (PMID 16051304)
- GP binds CLEC10A (LOC100072933) (PMID 21866103)
- GP binds CLEC4M
- GP binds CD209
- GP binds ASGR1
- C1QBP binds MBL2 (PMID 23573288)
- MBL2 stimulates GP; GP leads to MBL2 (PMID 23573288)
- EIF2AK2 stimulates EIF2S1 (PMID 17065211)
- PRKRA binds DDX58 (RIGI) (PMID 23870315)
- TBK1 binds IRF3 (PMID 19694547)
- IKBKE binds IRF7 (PMID 19153231)
- VP35 inhibits EIF2AK2 (PMID 17065211)
- VP35 inhibits PRKRA (PMID 23870315)
- VP35 inhibits TBK1
- VP35 inhibits IKBKE
- VP35 binds LC8 ("Mutational analysis demonstrates that VP35 interaction is required for the functional effects of LC8."; PMID 25741013)
- VP35 -> Transcription, Translation and Replication (transcription/translation)
- LC8 binds VP35 (this step -> Transcription, Translation and Replication (transcription/translation); "binding stabilizes the VP35 N-terminal oligomerization domain and enhances viral RNA synthesis."; PMID 25741013)

Also drawn, without a connecting line: CAVEOLIN; VPS11; VPS16 [vesicle]; RAB9A [vesicle]; VPS18; VPS33A [nucleus]; VPS39 [nucleus]; VPS41; FOLR1; EQMHCC1 (EQMCE1); HLA-B; HLA-C; HLA-DMA (LOC100061035); HLA-DMB (LOC100060996); HLA-DOA (LOC100061127); HLA-DOB (ELA-DOB); NFKB1; NFKB2; REL; RELA; RELB; FLNA; FLNB; FLNC; CLTC; CLTA; CLTB; CLTCL1; HLA-DPA1; HLA-E; HLA-F; HLA-G; HLA-DPB1; HLA-DQA1; HLA-DQA2; GSN; SCIN; ACTN1; ACTN4; CAV1; CAV2; CAV3; HLA-DQB1; DQB (Eqca-DQB1); DRA; HLA-DRB1; HLA-DRB3; HLA-DRB4; HLA-DRB5; PIK3R1; PIK3CA; PIK3CB; PIK3CD; PIK3R2; PIK3R3; MAPK1; MAPK3; ACTB; ACTG1

Gene products (118): ITGA2, FLNA, LOC100072933, ASGR1, ADAM17, ICAM2, ICAM3, RHOB, CD209, CLEC4M, GAS6, TYRO3, ITGA3, ITGA4, ITGA5, ITGA1, ITGA6, ITGB1, ITGB3, BST2, RAB7A, RAB5A, NPC1, NPC2, CTSB, CTSL, AXL, MERTK, IKBKE, IRF7, KPNA1, CLEC4G, IQGAP1, TBK1, C1QBP, TLR4, TIMD4, TPCN2, TSG101, STAT1, NEDD4, SOCS3, PIK3R1, LOC100051322, IRF3, CLTA, ITGAV, CLEC6A, MBL2, FOLR1, RHOC, RAC1, EGFR, AKT1, MFGE8, CD300A, PRKRA, RIGI, HAVCR2, IL4, DAB2IP, TFAP2A, RAB9A, EIF2AK2, EIF2S1, VPS33A, VPS18, VPS39, VPS41, VPS11, VPS16, NFKB1, VPS4A, EPS15, RASA2, RHOA, GSN, EP300, CREBBP, RFC1, ACTB, PAK1, TIAM1, VAV2, IGF1R, CLTC, CLTB, CLTCL1, CAV1, CAV2, CAV3, PIK3CA, PIK3CB, PIK3CD, PIK3R3, PIK3R2, TOP1, FLNB, FLNC, SCIN, MAPK1, MAPK3, NFKB2, REL, RELA, ACTN1, ACTN4, ACTG1, EQMCE1, LOC100061035, LOC100060996, LOC100061127, ELA-DOB, HLA-E, HLA-F, Eqca-DQB1, DRA, RELB

This is the pathway: Ebola virus infection in host
Equus caballus pathway, WikiPathways WP4217
This pathway was inferred from Homo sapiens pathway WP4217.gpml (WP4217_r141607) with a 84.0% conversion rate.
Classified as: viral infectious disease; Ebola hemorrhagic fever

The Ebola virus (EBOV) pathway represents the virus infection on humans, depicted from the left to the right of the picture. The initial targets are macrophages and dendritic cells, but the virus has tropism to infect all kinds of cells, with the exception of lymphocytes. Here we represent all cells in general within one diagram.
Ebola attaches to the plasma membrane and after that, a viral glycoprotein induces penetration by endocytosis. This process is made by membrane proteins. During the penetration, its particles travel in compartments where viral glycoproteins are cleaved and fused to the endosomal membrane, which results in the uncoating of viral particles into the cell's cytoplasm. The virus then begins replicating and down-regulating the host's immune response. During the release process, the newly-created viruses are released from host cells, either by causing them to break apart, by waiting for their death, or by budding off through their membrane. Depending on the type of infected cell some trans-infection could happen. 

This pathway was built using a text-mining approach to obtain interactions between genes related to this process. To our knowledge, it is the first comprehensive pathway depicting the Ebola pathway to date.

Diagram labels: Lopes, E. N. 2017; Nucleus; Actin Cytoskeleton; dsRNA; Macropinocytosis; Changes the pH; Fusion to; Fusion to Ebola's GP; Cleave Envelope; Exit by; Cell Membrane; Isoforms
Notes on components:
- MHC1: "In humans, the HLAs corresponding to MHC class I are HLA-A, HLA-B, and HLA-C." https://en.wikipedia.org/wiki/MHC_class_I
- MHC2: "In humans, the MHC class II protein complex is encoded by the human leukocyte antigen gene complex (HLA). HLAs corresponding to MHC class II are HLA-DP, HLA-DM, HLA-DOA, HLA-DOB, HLA-DQ, and HLA-DR." https://en.wikipedia.org/wiki/MHC_class_II
- RFC1: Annotated according to synonimic name with RFC1 according to Uniprot (although not mentioned for Homo sapiens species).
Literature for components:
- RAB9A: PMID 16140752
References:
- Lennemann NJ et al. (2014) Comprehensive functional analysis of N-linked glycans on Ebola virus GP1. MBio. PMID 24473128
- Wang H et al. (2016) Ebola Viral Glycoprotein Bound to Its Endosomal Receptor Niemann-Pick C1. Cell. PMID 26771495
- Yuan S et al. (2015) TIM-1 acts a dual-attachment receptor for Ebolavirus by interacting directly with viral GP and the PS on the viral envelope. Protein Cell. PMID 26487564
- Bhattacharyya S et al. (2011) Differential requirements for clathrin endocytic pathway components in cellular entry by Ebola and Marburg glycoprotein pseudovirions. Virology. PMID 21855102
- Dominguez-Soto A et al. (2007) The DC-SIGN-related lectin LSECtin mediates antigen capture and pathogen binding by human myeloid cells. Blood. PMID 17339424
- Brudner M et al. (2013) Lectin-dependent enhancement of Ebola virus infection via soluble and transmembrane C-type lectin receptors. PLoS One. PMID 23573288
- Murray JL et al. (2005) Rab9 GTPase is required for replication of human immunodeficiency virus type 1, filoviruses, and measles virus. J Virol. PMID 16140752
- Shimojima M et al. (2006) Tyro3 family-mediated cell entry of Ebola and Marburg viruses. J Virol. PMID 17005688
- Basler CF et al. (2009) Evasion of interferon responses by Ebola and Marburg viruses. J Interferon Cytokine Res. PMID 19694547
- Esteves GH et al. (2007) New insights about host response to smallpox using microarray data. BMC Syst Biol. PMID 17718913
- Garrett WS et al. (2000) Developmental control of endocytosis in dendritic cells by Cdc42. Cell. PMID 10975523
- Brecher M et al. (2012) Cathepsin cleavage potentiates the Ebola virus glycoprotein to undergo a subsequent fusion-relevant conformational change. J Virol. PMID 22031933
- Geijtenbeek TB et al. (2000) DC-SIGN-ICAM-2 interaction mediates dendritic cell trafficking. Nat Immunol. PMID 11017109
- Dolnik O et al. (2004) Ectodomain shedding of the glycoprotein GP of Ebola virus. EMBO J. PMID 15103332
- Feng Z et al. (2007) The VP35 protein of Ebola virus inhibits the antiviral effect mediated by double-stranded RNA-dependent protein kinase PKR. J Virol. PMID 17065211
- Spence JS et al. (2016) Direct Visualization of Ebola Virus Fusion Triggering in the Endocytic Pathway. MBio. PMID 26861015
- Zhang AP et al. (2012) The ebola virus interferon antagonist VP24 directly binds STAT1 and has a novel, pyramidal fold. PLoS Pathog. PMID 22383882
- Gramberg T et al. (2005) LSECtin interacts with filovirus glycoproteins and the spike protein of SARS coronavirus. Virology. PMID 16051304
- Simmons JA et al. (2016) Ebolavirus Glycoprotein Directs Fusion through NPC1+ Endolysosomes. J Virol. PMID 26468524
- Carette JE et al. (2011) Ebola virus entry requires the cholesterol transporter Niemann-Pick C1. Nature. PMID 21866103
- Jemielity S et al. (2013) TIM-family proteins promote infection of multiple enveloped viruses through virion-associated phosphatidylserine. PLoS Pathog. PMID 23555248
- Lu J et al. (2013) Host IQGAP1 and Ebola virus VP40 interactions facilitate virus-like particle egress. J Virol. PMID 23637409
- Audet J et al. (2015) Immune evasion in ebolavirus infections. Viral Immunol. PMID 25396298
- Luthra P et al. (2015) Ebola virus VP35 interaction with dynein LC8 regulates viral RNA synthesis. J Virol. PMID 25741013
- Reid SP et al. (2006) Ebola virus VP24 binds karyopherin alpha1 and blocks STAT1 nuclear accumulation. J Virol. PMID 16698996
- Quinn K et al. (2009) Rho GTPases modulate entry of Ebola virus and vesicular stomatitis virus pseudotyped vectors. J Virol. PMID 19625394
- Saeed MF et al. (2008) Phosphoinositide-3 kinase-Akt pathway controls cellular entry of Ebola virus . PMID 18769720
- Chan SY et al. (2001) Folate receptor-alpha is a cofactor for cellular entry by Marburg and Ebola viruses. Cell. PMID 11461707
- Okumura A et al. (2015) Suppressor of Cytokine Signaling 3 Is an Inducible Host Factor That Regulates Virus Egress during Ebola Virus Infection. J Virol. PMID 26246577
- Luthra P et al. (2013) Mutual antagonism between the Ebola virus VP35 protein and the RIG-I activator PACT determines infection outcome. Cell Host Microbe. PMID 23870315
- Morizono K et al. (2014) Role of phosphatidylserine receptors in enveloped virus infection. J Virol. PMID 24478428
- Bhattacharyya S et al. (2012) Endocytic pathways involved in filovirus entry: advances, implications and future directions. Viruses. PMID 23342373
- Mason CP et al. (2015) Human lectins and their roles in viral infections. Molecules. PMID 25642836
- Vande Burgt NH et al. (2015) Requirements within the Ebola Viral Glycoprotein for Tetherin Antagonism. Viruses. PMID 26516900
- Panchal RG et al. (2003) In vivo oligomerization and raft localization of Ebola virus protein VP40 during vesicular budding. Proc Natl Acad Sci U S A. PMID 14673115
- Prins KC et al. (2009) Ebola virus protein VP35 impairs the function of interferon regulatory factor-activating kinases IKKepsilon and TBK-1. J Virol. PMID 19153231
- Melanson VR et al. (2015) Ebola virus infection induces irregular dendritic cell gene expression. Viral Immunol. PMID 25493356
- Yan H et al. (2015) Targeting C-Type Lectin Receptors for Cancer Immunity. Front Immunol. PMID 26379663
- Li M et al. (2014) TIM-family proteins inhibit HIV-1 release. Proc Natl Acad Sci U S A. PMID 25136083